Target: Ldhal6b
Organism: Mus musculus (translated from human by orthology)
Identifier: Q8BVP2

Regulation collected from pathway and interaction resources:
1. Ar (Androgen receptor) regulates transcription of Ldhal6b [HTRIdb; PMID 20610535]
2. Binding partners, no direction known: Hif1a [KEGG]; Myc [KEGG]; Setd2 [KEGG]